Organism: Lacticaseibacillus pantheris DSM 15945 = JCM 12539 = NBRC 106106. Proteins placed by automatic annotation (unreviewed entries).

Member: glucosamine-1-phosphate N-acetyltransferase (EC 2.3.1.157); UDP-N-acetylglucosamine diphosphorylase (EC 2.7.7.23). Genes: glmU (FC50_GL001460, A0A0R1U431)
  alpha-D-glucosamine 1-phosphate + acetyl-CoA = N-acetyl-alpha-D-glucosamine 1-phosphate + CoA + H(+) [RHEA:13725]
  N-acetyl-alpha-D-glucosamine 1-phosphate + UTP + H(+) = UDP-N-acetyl-alpha-D-glucosamine + diphosphate [RHEA:13509]

Pathway: LPS lipid A biosynthesis (bacterial outer membrane biogenesis) in Lacticaseibacillus pantheris DSM 15945 = JCM 12539 = NBRC 106106.
